1-deoxy-D-xylulose 5-phosphate biosynthesis in Parapontixanthobacter aurantiacus

Class: Metabolic intermediate biosynthesis. Proteins placed by automatic annotation (unreviewed entries).

Sub-pathway: 1-deoxy-D-xylulose 5-phosphate from D-glyceraldehyde 3-phosphate and pyruvate
Step 1 of 1: 1-deoxy-D-xylulose-5-phosphate synthase (EC 2.2.1.7). Genes: dxs (GRI38_08465, A0A844ZK35)
  D-glyceraldehyde 3-phosphate + pyruvate + H(+) = 1-deoxy-D-xylulose 5-phosphate + CO2 [RHEA:12605]
